Rrn3
Organism: Mus musculus (translated from human by orthology)
Evidence: text mining, prediction, high-throughput screens or automatic expansion of pathway diagrams; not curated as such by hand
Identifier: B2RS91
Protein name: RNA polymerase I-specific transcription initiation factor RRN3

Text-mined or predicted regulation:
1. Ssrp1 (FACT complex subunit SSRP1) induces transcription of Rrn3 [ExTRI; PMID 23393135]
2. Transcription factors without a cited paper, each regulates transcription of Rrn3: Cebpa, E2f4, Ets1, Fos [PAZAR, DoRothEA confidence D]; Sp2 [ENCODE-proximal]
3. Phosphorylation at Ser42 by Mtor [REACH, Sparser; PMID 23993916, 25679014]